Type IV secretion system in Microlunatus phosphovorus NM-1

Genome GCF_000270245.1 (Actinomycetota); 2 of 18 orthologous groups present.

- VirB4, Type IV secretion system ATPase VirB4 (COG3451): MLP_RS18100 (WP_013864605.1, 504 aa)
- VirD4, Type IV secretion/DNA transfer system ATPase VirD4/TraG/TraD (COG3505): MLP_RS18010 (WP_013864588.1, 602 aa), MLP_RS18335 (WP_013864653.1, 110 aa)
Not found in this genome: VirB1 (COG6031), VirB2 (COG3838), VirB3 (COG3702), VirB5 (COG6032), VirB6 (COG3704), VirB7 (COG6033), VirB8 (COG3736), VirB9 (COG3504), VirB10 (COG2948), VirB11 (COG0630), VirD2 (COG3843), VirJ (COG3946), TraF (COG4959), TrbD (COG5268), TrbF (COG3701), TrbL (COG3846)
